Pathway: Lipopolysaccharide biosynthesis - Psychrobacter alimentarius
KEGG pathway pali00540
Organism: Psychrobacter alimentarius (Prokaryotes > Bacteria > other Gammaproteobacteria > Psychrobacter)
Derived from the reference map by orthology, which does not show that the pathway is active here.
Class: Metabolism > Glycan biosynthesis and metabolism

Lipopolysaccharide (LPS) is the major component of the outer membrane of Gram-negative bacteria consisting of three domains: a hydrophobic anchor called lipid A, a non-repeating core oligosaccharide (OS) and a repetitive glycan polymer called O-antigen or O-polysaccharide (O-PS). The enzymes for the biosynthesis of lipid A are well conserved among Gram-negative bacterial species. The core OS connecting lipid A with O-antigen is divided into inner and outer parts. Five core types, K-12 and R1-R4, are identified in Escherichia coli, with the common inner part composed of Kdo (ketodeoxyoctulosonic acid) and Hep (heptose) residues and the outer part made of various sugar residues. O-antigen is the most variable part used for serotyping of pathogenic Escherichia coli, where about 170 types are known. All three domains are involved in toxicity, pathogenicity, antimicrobial resistance and other activities.

## KDO2-lipid A biosynthesis, Raetz pathway, LpxL-LpxM type (module M00060, partly present)
(1) UDP-N-acetyl-alpha-D-glucosamine => UDP-3-O-(3-hydroxytetradecanoyl)-N-acetylglucosamine. (3R)-3-Hydroxytetradecanoyl-[acyl-carrier protein] + UDP-N-acetyl-alpha-D-glucosamine <=> Acyl-carrier protein + UDP-3-O-(3-hydroxytetradecanoyl)-N-acetylglucosamine (R04567, EC 2.3.1.129). Catalysed by UDP-N-acetylglucosamine acyltransferase: A3K91_0805.
(2) UDP-3-O-(3-hydroxytetradecanoyl)-N-acetylglucosamine => UDP-3-O-(3-hydroxytetradecanoyl)-D-glucosamine. UDP-3-O-(3-hydroxytetradecanoyl)-N-acetylglucosamine + H2O <=> UDP-3-O-(3-hydroxytetradecanoyl)-D-glucosamine + Acetate (R04587, EC 3.5.1.108). Catalysed by UDP-3-O-[3-hydroxymyristoyl] N-acetylglucosamine deacetylase: A3K91_2251.
(3) UDP-3-O-(3-hydroxytetradecanoyl)-D-glucosamine => UDP-2,3-bis(3-hydroxytetradecanoyl)glucosamine. UDP-3-O-(3-hydroxytetradecanoyl)-D-glucosamine + (3R)-3-Hydroxytetradecanoyl-[acyl-carrier protein] <=> UDP-2,3-bis(3-hydroxytetradecanoyl)glucosamine + Acyl-carrier protein (R04550, EC 2.3.1.191). Catalysed by UDP-3-O-[3-hydroxymyristoyl] glucosamine N-acyltransferase: A3K91_0803.
(4) UDP-2,3-bis(3-hydroxytetradecanoyl)glucosamine => Lipid X. UDP-2,3-bis(3-hydroxytetradecanoyl)glucosamine + H2O <=> UMP + Lipid X (R04549, EC 3.6.1.54). Catalysed by UDP-2,3-diacylglucosamine hydrolase: A3K91_1926.
(5) UDP-2,3-bis(3-hydroxytetradecanoyl)glucosamine + Lipid X => Lipid A disaccharide. UDP-2,3-bis(3-hydroxytetradecanoyl)glucosamine + Lipid X <=> UDP + Lipid A disaccharide (R04606, EC 2.4.1.182). Catalysed by lipid-A-disaccharide synthase: A3K91_1517.
(6) Lipid A disaccharide => 2,3,2'3'-Tetrakis(3-hydroxytetradecanoyl)-D-glucosaminyl-1,6-beta-D-glucosamine 1,4'-bisphosphate. ATP + Lipid A disaccharide <=> ADP + 2,3,2'3'-Tetrakis(3-hydroxytetradecanoyl)-D-glucosaminyl-1,6-beta-D-glucosamine 1,4'-bisphosphate (R04657, EC 2.7.1.130). Catalysed by tetraacyldisaccharide 4'-kinase: A3K91_1022.
(7) 2,3,2'3'-Tetrakis(3-hydroxytetradecanoyl)-D-glucosaminyl-1,6-beta-D-glucosamine 1,4'-bisphosphate => 3-Deoxy-D-manno-octulosonyl-lipid IV(A). 2,3,2'3'-Tetrakis(3-hydroxytetradecanoyl)-D-glucosaminyl-1,6-beta-D-glucosamine 1,4'-bisphosphate + CMP-3-deoxy-D-manno-octulosonate <=> 3-Deoxy-D-manno-octulosonyl-lipid IV(A) + CMP (R04658, EC 2.4.99.12). Catalysed by 3-deoxy-D-manno-octulosonic-acid transferase: A3K91_0777.
(8) 3-Deoxy-D-manno-octulosonyl-lipid IV(A) => KDO2-lipid IVA. 3-Deoxy-D-manno-octulosonyl-lipid IV(A) + CMP-3-deoxy-D-manno-octulosonate <=> KDO2-lipid IVA + CMP (R05074, EC 2.4.99.13). Catalysed by 3-deoxy-D-manno-octulosonic-acid transferase: A3K91_0777.
(9) KDO2-lipid IVA => Lauroyl-KDO2-lipid IV(A). Dodecanoyl-[acyl-carrier protein] + KDO2-lipid IVA <=> Lauroyl-KDO2-lipid IV(A) + Acyl-carrier protein (R05146, EC 2.3.1.241). Catalysed by Kdo2-lipid IVA lauroyltransferase/acyltransferase: A3K91_1152, A3K91_1942.
(10) Lauroyl-KDO2-lipid IV(A) => KDO2-lipid A. Reaction R05075. No gene is listed for this step.

## Further reactions
- 1-Dephospho-KDO2-lipid A => 1-PEtN-KDO2-lipid A. Phosphatidylethanolamine + 1-Dephospho-KDO2-lipid A <=> Diacylglycerol + 1-PEtN-KDO2-lipid A (R12202, EC 2.7.8.43). Catalysed by lipid A ethanolaminephosphotransferase: A3K91_0771.
- KDO2-lipid A => KDO2-lipid A 1-(2-aminoethyl diphosphate). Phosphatidylethanolamine + KDO2-lipid A <=> Diacylglycerol + KDO2-lipid A 1-(2-aminoethyl diphosphate) (R11555, EC 2.7.8.43). Catalysed by lipid A ethanolaminephosphotransferase: A3K91_0771.
- KDO2-lipid A 1-(2-aminoethyl diphosphate) => KDO2-lipid A 1,4'-bis(2-aminoethyl diphosphate). Phosphatidylethanolamine + KDO2-lipid A 1-(2-aminoethyl diphosphate) <=> Diacylglycerol + KDO2-lipid A 1,4'-bis(2-aminoethyl diphosphate) (R11557, EC 2.7.8.43). Catalysed by lipid A ethanolaminephosphotransferase: A3K91_0771.
- D-Arabinose 5-phosphate => 3-Deoxy-D-manno-octulosonate 8-phosphate. 3-Deoxy-D-manno-octulosonate 8-phosphate + Orthophosphate <=> Phosphoenolpyruvate + D-Arabinose 5-phosphate + H2O (R03254, EC 2.5.1.55). Catalysed by 2-dehydro-3-deoxyphosphooctonate aldolase (KDO 8-P synthase): A3K91_2094.
- 3-Deoxy-D-manno-octulosonate 8-phosphate => 3-Deoxy-D-manno-octulosonate. 3-Deoxy-D-manno-octulosonate 8-phosphate + H2O <=> 3-Deoxy-D-manno-octulosonate + Orthophosphate (R03350, EC 3.1.3.45). Catalysed by 3-deoxy-D-manno-octulosonate 8-phosphate phosphatase (KDO 8-P phosphatase): A3K91_1501.
- 3-Deoxy-D-manno-octulosonate => CMP-3-deoxy-D-manno-octulosonate. CTP + 3-Deoxy-D-manno-octulosonate <=> Diphosphate + CMP-3-deoxy-D-manno-octulosonate (R03351, EC 2.7.7.38). Catalysed by 3-deoxy-manno-octulosonate cytidylyltransferase (CMP-KDO synthetase): A3K91_1023.
- Octadecanoyl-[acyl-carrier protein] + H. pylori KDO2-lipid IVA <=> Stearoyl-KDO2-lipid IVA + Acyl-carrier protein (R12193, EC 2.3.1.-). Catalysed by Kdo2-lipid IVA lauroyltransferase/acyltransferase: A3K91_1152, A3K91_1942.
- D-Arabinose 5-phosphate <=> D-Ribulose 5-phosphate (R01530, EC 5.3.1.13). Catalysed by arabinose-5-phosphate isomerase: A3K91_1502.
- 3-Deoxy-D-manno-octulosonyl-lipid IV(A) + CMP-3-deoxy-D-manno-octulosonate <=> Di[3-deoxy-D-manno-octulosonyl]-lipid IV(A) + CMP (R06285, EC 2.4.99.13). Catalysed by 3-deoxy-D-manno-octulosonic-acid transferase: A3K91_0777.
